Organism: Gallus gallus

Ligands in cell-cell communication lists:
- GAL (Galanin): listed by ConnectomeDB2025; inferred from the human pair; PMID 9722565, 9832121
- SPX: listed by ConnectomeDB2025; inferred from the human pair; PMID 24517231, 30305242

Receptor: GALR3